Starch and sucrose metabolism in Flavobacterium frigidarium
Subsystem of Flavobacterium_frigidarium_A8_bc54_testmultiplegenomes (TheMEMOLab/SalmonMicrobialGenomeAtlas_SMGA), a genome-scale metabolic model of Flavobacterium frigidarium. It holds 5 reactions and 16 genes.

reaction | equation | compartment | EC | gene rule | PMID
BGLA: 1,4-beta-D-Glucan glucohydrolase | cellobiose + Water -> 2 D-glucose | cytosol | 3.2.1.21, 3.2.1.74 | Flavobacterium_frigidarium_A8_bc54__testmultiplegenomes.RAST.CDS.4173 or Flavobacterium_frigidarium_A8_bc54__testmultiplegenomes.RAST.CDS.2714 or Flavobacterium_frigidarium_A8_bc54__testmultiplegenomes.RAST.CDS.3719 or Flavobacterium_frigidarium_A8_bc54__testmultiplegenomes.RAST.CDS.3721 or Flavobacterium_frigidarium_A8_bc54__testmultiplegenomes.RAST.CDS.4174 or Flavobacterium_frigidarium_A8_bc54__testmultiplegenomes.RAST.CDS.2728 or Flavobacterium_frigidarium_A8_bc54__testmultiplegenomes.RAST.CDS.2727 or Flavobacterium_frigidarium_A8_bc54__testmultiplegenomes.RAST.CDS.3908 or Flavobacterium_frigidarium_A8_bc54__testmultiplegenomes.RAST.CDS.2715 or Flavobacterium_frigidarium_A8_bc54__testmultiplegenomes.RAST.CDS.173 or Flavobacterium_frigidarium_A8_bc54__testmultiplegenomes.RAST.CDS.172 or Flavobacterium_frigidarium_A8_bc54__testmultiplegenomes.RAST.CDS.2726 | -
MLTP4: Maltose phosphorylase | Maltose + hydrogenphosphate <-> beta D-Glucose 1-phosphate + D-glucose | cytosol | - | Flavobacterium_frigidarium_A8_bc54__testmultiplegenomes.RAST.CDS.1435 or Flavobacterium_frigidarium_A8_bc54__testmultiplegenomes.RAST.CDS.1436 | -
TREGLUDR2: alpha,alpha-Trehalose:orthophosphate beta-D-glucosyltransferase | hydrogenphosphate + Trehalose <-> beta D-Glucose 1-phosphate + D-glucose | cytosol | - | Flavobacterium_frigidarium_A8_bc54__testmultiplegenomes.RAST.CDS.1436 or Flavobacterium_frigidarium_A8_bc54__testmultiplegenomes.RAST.CDS.1435 | -
TRE6PS: alpha,alpha-trehalose-phosphate synthase (UDP-forming) | D-Glucose 6-phosphate + UDPglucose -> proton + alpha,alpha-Trehalose 6-phosphate + UDP | cytosol | 2.4.1.15 | Flavobacterium_frigidarium_A8_bc54__testmultiplegenomes.RAST.CDS.2838 or Flavobacterium_frigidarium_A8_bc54__testmultiplegenomes.RAST.CDS.2839 | -
TRE6PP: trehalose-phosphatase | Water + alpha,alpha-Trehalose 6-phosphate -> hydrogenphosphate + Trehalose | cytosol | 3.1.3.12 | Flavobacterium_frigidarium_A8_bc54__testmultiplegenomes.RAST.CDS.2838 or Flavobacterium_frigidarium_A8_bc54__testmultiplegenomes.RAST.CDS.2839 | -